Reactions with no subsystem in Paenibacillus barengoltzii G22
Subsystem of AGORA2 Paenibacillus barengoltzii G22, a genome-scale metabolic model of Paenibacillus barengoltzii G22, version 2.01. It holds 1 reaction.

1. biomass210
   0.0079397 10-Formyltetrahydrofolate + 0.0079397 2-Demethylmenaquinone 8 + 0.0079397 5-Methyltetrahydrofolate + 0.0079397 acyl carrier protein + 0.0018061 Peptidoglycan polymer (n subunits) + 0.0079397 Adenosylcobalamin + 0.0018061 Anteisoheptadecanoyllipoteichoic acid (n=24), linked, unsubstituted + 0.0018061 Anteisoheptadecanoyllipoteichoic acid (n=24), linked, N-acetyl-D-glucosamine + 0.0018061 Anteisoheptadecanoyllipoteichoic acid (n=24), linked, D-alanine substituted + 0.0018061 Anteisoheptadecanoyllipoteichoic acid (n=24), linked, glucose substituted + 0.26756 L-alanine + 0.0079397 S-Adenosyl-L-methionine + 0.1934 L-arginine + 0.14833 L-asparagine + 0.14833 L-aspartate + 41.2914 ATP + 0.0079397 calcium(2+) + 0.0079397 Chloride + 0.0085871 cardiolipin (tetraoctadecanoyl, n-C18:0) + 0.0085871 cardiolipin (14-methyl-hexadecanoyl, anteiso-C17) + 0.0085871 cardiolipin (15-methyl-hexadecanoyl, iso-C17) + 0.0079397 Coenzyme A + 0.0079397 Co2+ + 0.026124 CTP + 0.0079397 Cu2+ + 0.056954 L-cysteine + 0.012918 dATP + 0.013955 dCTP + 0.013955 dGTP + DNA replication + 0.012918 dTTP + 0.0079397 Flavin adenine dinucleotide oxidized + 0.0079397 Fe2+ + 0.0079397 Fe3+ + 0.26101 L-glutamine + 0.26101 L-glutamate + 0.40933 Glycine + 0.0018061 glycerol teichoic acid (n=45), linked, unsubstituted + 0.0018061 glycerol teichoic acid (n=45), linked, D-ala substituted + 0.0018061 glycerol teichoic acid (n=45), linked, glucose substituted + 0.0079397 Reduced glutathione + 0.042403 GTP + 41.257 proton + 0.081948 L-histidine + 0.0018061 Isoheptadecanoyllipoteichoic acid (n=24), linked, unsubstituted + 0.0018061 Isoheptadecanoyllipoteichoic acid (n=24), linked, N-acetyl-D-glucosamine + 0.0018061 Isoheptadecanoyllipoteichoic acid (n=24), linked, D-alanine substituted + 0.0018061 Isoheptadecanoyllipoteichoic acid (n=24), linked, glucose substituted + 0.27043 L-isoleucine + 0.0079397 potassium + 0.34746 L-leucine + 0.3237 L-lysine + 0.1135 L-methionine + 0.0079397 magnesium + 0.0079397 Mn2+ + 0.0079397 Menaquinone 8 + 0.0079397 Nicotinamide adenine dinucleotide + 0.0079397 Nicotinamide adenine dinucleotide phosphate + 0.0085871 phosphatidylethanolamine (dioctadecanoyl, n-C18:0) + 0.0085871 Phosphatidylethanolamine (14-methyl-hexadecanoyl, anteiso-C17) + 0.0085871 Phosphatidylethanolamine (15-methyl-hexadecanoyl, iso-C17) + 0.0085871 Phosphatidylglycerol (dioctadecanoyl, n-C18:0) + 0.0085871 Phosphatidylglycerol (14-methyl-hexadecanoyl, anteiso-C17) + 0.0085871 Phosphatidylglycerol (15-methyl-hexadecanoyl, iso-C17) + 0.17619 L-phenylalanine + 0.0079397 Protoheme + 0.16103 L-proline + Protein biosynthesis + 0.0079397 Putrescine + 0.0079397 Pyridoxal 5-phosphate + 0.0079397 Ubiquinone-8 + 0.0079397 Riboflavin + RNA transcription + 0.21675 L-serine + 0.0079397 Siroheme + 0.0079397 sulfate + 0.0079397 Spermidine + 0.0018061 Stearoyllipoteichoic acid (n=24), linked, unsubstituted + 0.0018061 Stearoyllipoteichoic acid (n=24), linked, N-acetyl-D-glucosamine + 0.0018061 Stearoyllipoteichoic acid (n=24), linked, D-alanine substituted + 0.0018061 Stearoyllipoteichoic acid (n=24), linked, glucose substituted + 0.0018061 minor teichoic acid (acetylgalactosamine glucose phosphate, n=30) + 0.0079397 5,6,7,8-Tetrahydrofolate + 0.0079397 Thiamine diphosphate + 0.18684 L-threonine + 0.054496 L-tryptophan + 0.11104 L-tyrosine + 0.0018061 Undecaprenyl diphosphate + 0.001806 UDP-D-glucuronate + 0.028225 UTP + 0.30772 L-valine + 0.0079397 Zinc → 0.0072242 Peptidoglycan polymer (n-1 subunits) + 41.257 ADP + 0.0079397 apoprotein + Produced biomass + 0.0079397 Cobinamide + 0.0079397 5,6-Dimethylbenzimidazole + 45.354 Water + 41.2491 hydrogenphosphate + 0.18489 Diphosphate  (cytoplasm)